A KEGG organism pathway
Organism: Marinilongibacter aquaticus (Prokaryotes > Bacteria > Bacteroidota > Marinilongibacter)
The steps and any description are KEGG's general ones. This genome's genes are matched to them by orthology.
Only part of this genome's gene assignments is listed here.

Reactions:
  L-Glutamate <=> Ammonia + 2-Oxoglutarate. L-Glutamate + NADP+ + H2O <=> 2-Oxoglutarate + Ammonia + NADPH + H+ (R00248, EC 1.4.1.13). Catalysed by glutamate synthase (NADPH) large chain: gltB (LAG90_03550); glutamate synthase (NADPH) small chain: LAG90_03545.
  L-Glutamine + 2-Oxoglutarate => L-Glutamate. 2 L-Glutamate + NADP+ <=> L-Glutamine + 2-Oxoglutarate + NADPH + H+ (R00114, EC 1.4.1.13). Catalysed by glutamate synthase (NADPH) large chain: gltB; glutamate synthase (NADPH) small chain: LAG90_03545.
  L-Glutamate => L-Glutamine. ATP + L-Glutamate + Ammonia <=> ADP + Orthophosphate + L-Glutamine (R00253, EC 6.3.1.2). Catalysed by glutamine synthetase: LAG90_01250.
  L-Glutamine => Ammonia + L-Glutamate. L-Glutamine + H2O <=> L-Glutamate + Ammonia (R00256, EC 3.5.1.2, 6.3.5.5). Catalysed by glutaminase: LAG90_19760; carbamoyl-phosphate synthase large subunit: carB (LAG90_19400); carbamoyl-phosphate synthase small subunit: carA (LAG90_03630).
  L-Glutamine => Carbamoyl phosphate. 2 ATP + L-Glutamine + HCO3- + H2O <=> 2 ADP + Orthophosphate + L-Glutamate + Carbamoyl phosphate (R00575, EC 6.3.5.5). Catalysed by carbamoyl-phosphate synthase large subunit: carB; carbamoyl-phosphate synthase small subunit: carA.
  L-Glutamine => D-Glucosamine 6-phosphate. L-Glutamine + D-Fructose 6-phosphate <=> L-Glutamate + D-Glucosamine 6-phosphate (R00768, EC 2.6.1.16). Catalysed by glutamine---fructose-6-phosphate transaminase (isomerizing): glmS (LAG90_16040).
  L-Alanine <=> Pyruvate. L-Alanine + 2-Oxoglutarate <=> Pyruvate + L-Glutamate (R00258, EC 2.6.1.2). Catalysed by alanine-synthesizing transaminase: LAG90_00890.
  L-Aspartate <=> Oxaloacetate. L-Aspartate + 2-Oxoglutarate <=> Oxaloacetate + L-Glutamate (R00355, EC 2.6.1.1). Catalysed by aspartate aminotransferase: LAG90_10780.
  L-Aspartate => Oxaloacetate. L-Aspartate + H2O + Oxygen <=> Oxaloacetate + Ammonia + Hydrogen peroxide (R00357, EC 1.4.3.16). Catalysed by L-aspartate oxidase: nadB (LAG90_08345).
  L-Asparagine => L-Aspartate. L-Asparagine + H2O <=> L-Aspartate + Ammonia (R00485, EC 3.5.1.1). Catalysed by L-asparaginase: LAG90_16960.
  N6-(1,2-Dicarboxyethyl)-AMP => Fumarate. N6-(1,2-Dicarboxyethyl)-AMP <=> Fumarate + AMP (R01083, EC 4.3.2.2). Catalysed by adenylosuccinate lyase: purB (LAG90_12950).
  N-(L-Arginino)succinate => Fumarate. N-(L-Arginino)succinate <=> Fumarate + L-Arginine (R01086, EC 4.3.2.1). Catalysed by argininosuccinate lyase: argH (LAG90_14760).

This pathway is Alanine, aspartate and glutamate metabolism - Marinilongibacter aquaticus.
KEGG pathway maqa00250
Class: Metabolism > Amino acid metabolism
